Organism: Brevundimonas lenta. Proteins placed by automatic annotation (unreviewed entries).

Sub-pathway: UDP-alpha-D-glucuronate from UDP-alpha-D-glucose
Step 1 of 1: UDP-glucose 6-dehydrogenase (EC 1.1.1.22). Genes: GGR12_000719 (A0A7W6JB45)
  UDP-alpha-D-glucose + 2 NAD(+) + H2O = UDP-alpha-D-glucuronate + 2 NADH + 3 H(+) [RHEA:23596]

Pathway: UDP-alpha-D-glucuronate biosynthesis (nucleotide-sugar biosynthesis) in Brevundimonas lenta.
